GMP biosynthesis in Sulfurimonas lithotrophica

Class: Purine metabolism. Proteins placed by automatic annotation (unreviewed entries).

Sub-pathway: GMP from XMP (L-Gln route)
Step 1 of 1: GMP synthase (glutamine-hydrolyzing) (EC 6.3.5.2). Genes: guaA (FJR48_09100, A0A5P8P2H2)
  XMP + L-glutamine + ATP + H2O = GMP + L-glutamate + AMP + diphosphate + 2 H(+) [RHEA:11680]
